1347903.3 (emmamglass/ProbioticsAndWomensHealth): Lysine biosynthesis
Organism: Lederbergia wuyishanensis
13 reactions and 24 genes.
The model file names no subsystems; reactions are grouped by the subsystem or pathway that their identifiers have in BiGG, VMH, KEGG or MetaCyc, so a group may be only a fragment of its pathway.
Identifiers like bfd:NCTC4823_01254 are KEGG genes, often of other species, which seem to stand in for this genome's matching genes.

reaction | equation | compartment | EC | gene rule | PMID
rxn01973_c: N-Succinyl-LL-2,6-diaminoheptanedioate amidohydrolase | N-Succinyl-L-2,6-diaminopimelate + H2O ⇌ LL-2,6-Diaminopimelate + Succinate | cytosol | 3.5.1.18 | bfd:NCTC4823_01254 | -
rxn27789_c: DAPE | LL-2,6-Diaminopimelate ⇌ meso-2,6-Diaminopimelate | cytosol | 5.1.1.7 | sted:SPTER_20180 | -
rxn02011_c: Udp-N-Acetylmuramoyl-L-Alanyl-D-Glutamate:(L)-Meso-2,6-Diaminoheptanedioate Gamma-Ligase (Adp-Forming) | meso-2,6-Diaminopimelate + UDP-N-acetylmuramoyl-L-alanyl-D-glutamate + ATP → UDP-N-acetylmuramoyl-L-alanyl-D-gamma-glutamyl-meso-2-6-diaminopimelate + ADP + Phosphate + H+ | cytosol | 6.3.2.13 | bfd:NCTC4823_02575 | -
rxn13914_c: UDP-N-acetylmuramoyl-L-alanyl-D-glutamyl-meso-2,6-diaminopimeloyl-D-alanyl-D-alanine synthetase | ATP + Ala-Ala + UDP-N-acetylmuramoyl-L-alanyl-D-gamma-glutamyl-meso-2-6-diaminopimelate ⇌ ADP + Phosphate + H+ + UDP-N-acetylmuramoyl-L-alanyl-D-glutamyl-6-carboxy-L-lysyl-D-alanyl- D-alanine | cytosol | 6.3.2.10, 6.3.2.15 | net:Neut_0908 or hmo:HM1_1592 or psyo:PB01_01885 or aqt:FN924_07865 or lsp:Bsph_2303 or psyo:PB01_01875 or bfd:NCTC4823_03607 or halk:CUU95_12670 or mmc:Mmcs_4665 | -
rxn01991_c: meso-2,6-diaminoheptanedioate:NADP+ oxidoreductase (deaminating) | H2O + NADP + meso-2,6-Diaminopimelate ⇌ L-2-Amino-6-oxopimelate + NADPH + NH3 + H+ | cytosol | 1.4.1.16 | bfd:NCTC4823_02682 | -
rxn27788_c: DAP-decarboxylase | H+ + meso-2,6-Diaminopimelate → L-Lysine + CO2 | cytosol | 4.1.1.20 | bfd:NCTC4823_01971 | -
rxn00510_c: N6-(L-1,3-Dicarboxypropyl)-L-Lysine:Nad+ Oxidoreductase (L-Lysine-Forming) | Saccharopine + H2O + NAD ⇌ NADH + 2-Oxoglutarate + L-Lysine + H+ | cytosol | 1.5.1.7 | pasa:BAOM_1260 | -
rxn17384_c: 2-Aminoadipic Aminotransferase | L-2-Aminoadipate + 2-Oxoglutarate ⇌ 2-Oxoadipate + L-Glutamate | cytosol | 2.6.1.39 | aoe:Clos_1183 or cazo:G3A45_01270 or has:Halsa_2304 or clb:Clo1100_2190 or ctm:Cabther_A1999 or dfg:B0537_08985 | -
rxn03087_c: N-Succinyl-L-2,6-Diaminoheptanedioate:2-Oxoglutarate Amino-Transferase | N-Succinyl-L-2,6-diaminopimelate + 2-Oxoglutarate ⇌ N-Succinyl-L-2-amino-6-oxopimelate + L-Glutamate | cytosol | 2.6.1.17 | bfd:NCTC4823_02183 | -
rxn03031_c: Succinyl-Coa:2,3,4,5-Tetrahydropyridine-2,6-Dicarboxylate N-Succinyltransferase | H2O + Succinyl-CoA + tetrahydrodipicolinate ⇌ N-Succinyl-L-2-amino-6-oxopimelate + CoA | cytosol | 2.3.1.117 | - | -
rxn03030_c: Acetyl-CoA:L-2,3,4,5-tetrahydrodipicolinate N2-acetyltransferase | tetrahydrodipicolinate + H2O + Acetyl-CoA ⇌ L-2-Acetamido-6-oxopimelate + CoA | cytosol | 2.3.1.89 | prt:AUC31_16655 | -
rxn27816_c: (S)-2,3,4,5-tetrahydropyridine-2,6-dicarboxylate:NAD(P)+ oxidoreductase | NAD + tetrahydrodipicolinate ⇌ Dihydrodipicolinate + NADH + H+ | cytosol | 1.3.1.26 | bsm:BSM4216_2320 | -
rxn27815_c: (S)-2,3,4,5-tetrahydropyridine-2,6-dicarboxylate:NAD(P)+ oxidoreductase | NADP + tetrahydrodipicolinate ⇌ NADPH + H+ + Dihydrodipicolinate | cytosol | 1.3.1.26 | bsm:BSM4216_2320 | -

Genes: net:Neut_0908, hmo:HM1_1592, psyo:PB01_01885, aqt:FN924_07865, lsp:Bsph_2303, psyo:PB01_01875, bfd:NCTC4823_03607, halk:CUU95_12670, mmc:Mmcs_4665, bfd:NCTC4823_02575, bfd:NCTC4823_02682, aoe:Clos_1183, cazo:G3A45_01270, has:Halsa_2304, clb:Clo1100_2190, ctm:Cabther_A1999, dfg:B0537_08985, bfd:NCTC4823_02183, bfd:NCTC4823_01254, sted:SPTER_20180, bfd:NCTC4823_01971, prt:AUC31_16655, bsm:BSM4216_2320, pasa:BAOM_1260